Organism: Arabidopsis thaliana
Source: MapMan bin assignment (MapMan store resource 532)

Genes assigned to this bin (1):
- RGS1 (REGULATOR OF G-PROTEIN SIGNALING 1)

MapMan bin: Multi-process regulation > G-protein-dependent signalling > regulatory protein (RGS1) of G-protein signalling
Identifier: 27.9.3
Parent bin: Multi-process regulation > G-protein-dependent signalling
